Hopanoid biosynthesis in Streptomyces harbinensis

Class: Secondary metabolite biosynthesis. Proteins placed by automatic annotation (unreviewed entries).

Other members. Genes: SAMN05444716_10935 (A0A1I6VN40)
